Threonine biosynthesis in Citricoccus muralis P2

Genome GCF_029637705.1 (Actinomycetota); 2 of 3 orthologous groups present.

- ThrB, Homoserine kinase (COG0083; EC 2.7.1.39): P8192_RS06140 (WP_278159367.1, 314 aa)
- ThrC, Threonine synthase (COG0498; EC 4.2.3.1): P8192_RS06135 (WP_278159365.1, 369 aa)
Not found in this genome: SrkA (COG2334)
